# RNA biosynthesis > RNA polymerase II-dependent transcription > transcription co-activation > MEDIATOR complex > tail module > component MED16

Organism: Carpinus fangiana
Source: MapMan bin assignment (PLAZA 5.0)

Genes assigned to this bin (1):
- Cfa000415

Identifier: 15.3.4.4.3.6
Parent bin: RNA biosynthesis > RNA polymerase II-dependent transcription > transcription co-activation > MEDIATOR complex > tail module
